Pathway: C5-Branched dibasic acid metabolism - Qipengyuania psychrotolerans
KEGG pathway qps00660
Organism: Qipengyuania psychrotolerans (Prokaryotes > Bacteria > Alphaproteobacteria > Qipengyuania)
Projected from a reference pathway through KEGG orthologs, so not all of it need apply to this organism.
Class: Metabolism > Carbohydrate metabolism

[Isoleucine biosynthesis, pyruvate => 2-oxobutanoate (module M00535, partly present)]
1) Pyruvate => (R)-2-Methylmalate. Reaction R07399. No gene is listed for this step.
2) (R)-2-Methylmalate <=> 2-Methylmaleate. (R)-2-Methylmalate <=> 2-Methylmaleate + H2O (R03896, EC 4.2.1.35). Catalysed by 3-isopropylmalate/(R)-2-methylmalate dehydratase large subunit: leuC (K3166_02535); 3-isopropylmalate/(R)-2-methylmalate dehydratase small subunit: leuD (K3166_02525).
3) 2-Methylmaleate <=> D-erythro-3-Methylmalate. 2-Methylmaleate + H2O <=> D-erythro-3-Methylmalate (R03898, EC 4.2.1.35). Catalysed by 3-isopropylmalate/(R)-2-methylmalate dehydratase large subunit: leuC; 3-isopropylmalate/(R)-2-methylmalate dehydratase small subunit: leuD.
4) D-erythro-3-Methylmalate <=> 2-Oxobutanoate. 2-Oxobutanoate + CO2 + NADH + H+ <=> D-erythro-3-Methylmalate + NAD+ (R00994, EC 1.1.1.85). Catalysed by 3-isopropylmalate dehydrogenase: leuB (K3166_04325).

[Further reactions]
* Pyruvate => (S)-2-Acetolactate. (S)-2-Acetolactate + CO2 <=> 2 Pyruvate (R00226, EC 2.2.1.6). Catalysed by acetolactate synthase I/II/III large subunit: ilvB (K3166_04840), K3166_07910; acetolactate synthase I/III small subunit: ilvN (K3166_04830).
* Itaconate <=> Itaconyl-CoA. ATP + Itaconate + CoA <=> ADP + Orthophosphate + Itaconyl-CoA (R02404, EC 6.2.1.5). Catalysed by succinyl-CoA synthetase alpha subunit: sucD (K3166_07250); succinyl-CoA synthetase beta subunit: sucC (K3166_13220).
